Pathway: Cobalamin transport and metabolism - Drosophila melanogaster (fruit fly)
KEGG pathway dme04980
Organism: Drosophila melanogaster (fruit fly) (Eukaryotes > Animals > Insects > Diptera)
The steps and any description are KEGG's general ones. This genome's genes are matched to them by orthology.
Class: Organismal Systems > Digestive system

Interactions and regulation (reference wiring, genes placed by orthology)
Key: -> activation, -| inhibition, => induced expression, =| repressed expression, --- binding, -+- dissociation, ..> indirect effect, -/- lost interaction, ... state change.
Cob(II)alamin --- CG12118
Cob(II)alamin -> CG12118 (binding/association)
CG12118 ... Cob(II)alamin
[Methionine synthase]-cob(II)alamin -> CG14882 (binding/association)

Genes
CG12118 (Dmel_CG12118): uncharacterized protein, isoform A [K26006]
CG14882 (Dmel_CG14882): uncharacterized protein, isoform B [K00597; EC 1.16.1.8]
Prx2 (Dmel_CG1633): peroxiredoxin 2, isoform C [K13279; EC 1.11.1.24]
Hcf (Dmel_CG1710): host cell factor, isoform A [K14966]
Prx1 (Dmel_CG6888): peroxiredoxin 1 [K13279; EC 1.11.1.24]
